A KEGG organism pathway
Organism: Vibrio ostreae (Prokaryotes > Bacteria > other Gammaproteobacteria > Vibrio)
Genes are placed on KEGG's reference pathway by orthology. The organism may not use every step.
Only part of this genome's gene assignments is listed here.

Reaction sequence 1 (genes listed for only part of it):
Step 1: Dimethylallyl diphosphate + Isopentenyl diphosphate => Geranyl diphosphate. Dimethylallyl diphosphate + Isopentenyl diphosphate <=> Diphosphate + Geranyl diphosphate (R01658, EC 2.5.1.1). Catalysed by farnesyl diphosphate synthase: ispA (KNV97_14585).
Step 2: Geranyl diphosphate + Isopentenyl diphosphate => trans,trans-Farnesyl diphosphate. Geranyl diphosphate + Isopentenyl diphosphate <=> Diphosphate + trans,trans-Farnesyl diphosphate (R02003, EC 2.5.1.10). Catalysed by farnesyl diphosphate synthase: ispA.
Step 3: trans,trans-Farnesyl diphosphate + Isopentenyl diphosphate => Geranylgeranyl diphosphate. Reaction R02061.

Reaction sequence 2 (genes listed for only part of it):
Step 1: D-Glyceraldehyde 3-phosphate + Pyruvate <=> 1-Deoxy-D-xylulose 5-phosphate. Reaction R05636.
Step 2: 1-Deoxy-D-xylulose 5-phosphate => 2-C-Methyl-D-erythritol 4-phosphate. 2-C-Methyl-D-erythritol 4-phosphate + NADP+ <=> 1-Deoxy-D-xylulose 5-phosphate + NADPH + H+ (R05688, EC 1.1.1.267). Catalysed by 1-deoxy-D-xylulose-5-phosphate reductoisomerase: ispC (KNV97_06640).
Step 3: 2-C-Methyl-D-erythritol 4-phosphate => 4-(Cytidine 5'-diphospho)-2-C-methyl-D-erythritol. 2-C-Methyl-D-erythritol 4-phosphate + CTP <=> 4-(Cytidine 5'-diphospho)-2-C-methyl-D-erythritol + Diphosphate (R05633, EC 2.7.7.60). Catalysed by 2-C-methyl-D-erythritol 4-phosphate cytidylyltransferase: ispD (KNV97_16085).
Step 4: 4-(Cytidine 5'-diphospho)-2-C-methyl-D-erythritol => 2-Phospho-4-(cytidine 5'-diphospho)-2-C-methyl-D-erythritol. 4-(Cytidine 5'-diphospho)-2-C-methyl-D-erythritol + ATP <=> 2-Phospho-4-(cytidine 5'-diphospho)-2-C-methyl-D-erythritol + ADP (R05634, EC 2.7.1.148). Catalysed by 4-diphosphocytidyl-2-C-methyl-D-erythritol kinase: ispE (KNV97_07085).
Step 5: 2-Phospho-4-(cytidine 5'-diphospho)-2-C-methyl-D-erythritol => 2-C-Methyl-D-erythritol 2,4-cyclodiphosphate. 2-Phospho-4-(cytidine 5'-diphospho)-2-C-methyl-D-erythritol <=> 2-C-Methyl-D-erythritol 2,4-cyclodiphosphate + CMP (R05637, EC 4.6.1.12). Catalysed by 2-C-methyl-D-erythritol 2,4-cyclodiphosphate synthase: ispF (KNV97_16080).
Step 6: 2-C-Methyl-D-erythritol 2,4-cyclodiphosphate => 1-Hydroxy-2-methyl-2-butenyl 4-diphosphate. 2-C-Methyl-D-erythritol 2,4-cyclodiphosphate + 2 Reduced ferredoxin <=> 1-Hydroxy-2-methyl-2-butenyl 4-diphosphate + H2O + 2 Oxidized ferredoxin (R08689, EC 1.17.7.1). Catalysed by (E)-4-hydroxy-3-methylbut-2-enyl-diphosphate synthase: ispG (KNV97_15030). Alternatively: 1-Hydroxy-2-methyl-2-butenyl 4-diphosphate + H2O + Oxidized flavodoxin <=> 2-C-Methyl-D-erythritol 2,4-cyclodiphosphate + Reduced flavodoxin (R10859, EC 1.17.7.3). Catalysed by (E)-4-hydroxy-3-methylbut-2-enyl-diphosphate synthase: ispG.
Step 7: 1-Hydroxy-2-methyl-2-butenyl 4-diphosphate => Isopentenyl diphosphate. 1-Hydroxy-2-methyl-2-butenyl 4-diphosphate + 2 Reduced ferredoxin + 2 H+ <=> Isopentenyl diphosphate + 2 Oxidized ferredoxin + H2O (R05884, EC 1.17.7.4). Catalysed by 4-hydroxy-3-methylbut-2-en-1-yl diphosphate reductase: ispH (KNV97_06220), ispH (KNV97_21635).
Step 8: Isopentenyl diphosphate <=> Dimethylallyl diphosphate (R01123, EC 5.3.3.2). Catalysed by isopentenyl-diphosphate Delta-isomerase: idi (KNV97_02525).

Further reactions:
Acetyl-CoA <=> Acetoacetyl-CoA. 2 Acetyl-CoA <=> CoA + Acetoacetyl-CoA (R00238, EC 2.3.1.9). Catalysed by acetyl-CoA C-acetyltransferase: KNV97_00555, KNV97_02265.
trans-Anhydromevalonate 5-phosphate => Isopentenyl phosphate. trans-Anhydromevalonate 5-phosphate <=> Isopentenyl phosphate + CO2 (R12895, EC 4.1.1.126). Catalysed by flavin prenyltransferase: KNV97_02510, KNV97_20560.
1-Hydroxy-2-methyl-2-butenyl 4-diphosphate => Dimethylallyl diphosphate. Dimethylallyl diphosphate + 2 Oxidized ferredoxin + H2O <=> 1-Hydroxy-2-methyl-2-butenyl 4-diphosphate + 2 Reduced ferredoxin + 2 H+ (R08210, EC 1.17.7.4). Catalysed by 4-hydroxy-3-methylbut-2-en-1-yl diphosphate reductase: ispH.
trans,trans-Farnesyl diphosphate => di-trans,poly-cis-Undecaprenyl diphosphate. trans,trans-Farnesyl diphosphate + 8 Isopentenyl diphosphate <=> di-trans,poly-cis-Undecaprenyl diphosphate + 8 Diphosphate (R06447, EC 2.5.1.31). Catalysed by undecaprenyl diphosphate synthase: uppS (KNV97_06630).
trans,trans-Farnesyl diphosphate => all-trans-Octaprenyl diphosphate. trans,trans-Farnesyl diphosphate + 5 Isopentenyl diphosphate <=> all-trans-Octaprenyl diphosphate + 5 Diphosphate (R09248, EC 2.5.1.90). Catalysed by octaprenyl-diphosphate synthase: ispB (KNV97_16855).

The pathway described above: Terpenoid backbone biosynthesis - Vibrio ostreae
KEGG pathway vos00900
Class: Metabolism > Metabolism of terpenoids and polyketides

Terpenoids, also known as isoprenoids, are a large class of natural products consisting of isoprene (C5) units. There are two biosynthetic pathways, the mevalonate pathway and the non-mevalonate pathway or the MEP/DOXP pathway, for the terpenoid building blocks: isopentenyl diphosphate (IPP) and dimethylallyl diphosphate (DMAPP). The action of prenyltransferases then generates higher-order building blocks: geranyl diphosphate (GPP), farsenyl diphosphate (FPP), and geranylgeranyl diphosphate (GGPP), which are the precursors of monoterpenoids (C10), sesquiterpenoids (C15), and diterpenoids (C20), respectively. Condensation of these building blocks gives rise to the precursors of sterols (C30) and carotenoids (C40). The MEP/DOXP pathway is absent in higher animals and fungi, but in green plants the MEP/DOXP and mevalonate pathways co-exist in separate cellular compartments. The MEP/DOXP pathway, operating in the plastids, is responsible for the formation of essential oil monoterpenes and linalyl acetate, some sesquiterpenes, diterpenes, and carotenoids and phytol. The mevalonate pathway, operating in the cytosol, gives rise to triterpenes, sterols, and most sesquiterpenes.

Modules complete in this genome:
C10-C20 isoprenoid biosynthesis, bacteria (M00364)
